Organism: Malus domestica
Source: PlantRegMap (part 5 of 8)
Method: promoter scan with the factor's binding motif, no further support

Genes with the motif in their promoter, continued:
MDP0000271553, MDP0000271554, MDP0000271556, MDP0000271573, MDP0000271598, MDP0000271642, MDP0000271667, MDP0000271685, MDP0000271694, MDP0000271707, MDP0000271766, MDP0000271797, MDP0000271850, MDP0000271854, MDP0000271872, MDP0000271903, MDP0000271965, MDP0000271968, MDP0000272079, MDP0000272088, MDP0000272096, MDP0000272108, MDP0000272120, MDP0000272253, MDP0000272284,
MDP0000272287, MDP0000272292, MDP0000272331, MDP0000272403, MDP0000272409, MDP0000272421, MDP0000272426, MDP0000272478, MDP0000272502, MDP0000272522, MDP0000272525, MDP0000272528, MDP0000272544, MDP0000272545, MDP0000272549, MDP0000272620, MDP0000272631, MDP0000272643, MDP0000272705, MDP0000272716, MDP0000272790, MDP0000272802, MDP0000272818, MDP0000272823, MDP0000272832,
MDP0000272838, MDP0000272841, MDP0000272852, MDP0000272868, MDP0000272874, MDP0000272879, MDP0000272880, MDP0000272922, MDP0000272940, MDP0000272947, MDP0000272952, MDP0000273012, MDP0000273016, MDP0000273026, MDP0000273028, MDP0000273039, MDP0000273070, MDP0000273078, MDP0000273085, MDP0000273124, MDP0000273150, MDP0000273159, MDP0000273180, MDP0000273185, MDP0000273225,
MDP0000273242, MDP0000273254, MDP0000273265, MDP0000273290, MDP0000273325, MDP0000273345, MDP0000273384, MDP0000273398, MDP0000273409, MDP0000273410, MDP0000273425, MDP0000273435, MDP0000273477, MDP0000273484, MDP0000273495, MDP0000273521, MDP0000273532, MDP0000273574, MDP0000273593, MDP0000273723, MDP0000273727, MDP0000273795, MDP0000273828, MDP0000273830, MDP0000273839,
MDP0000273845, MDP0000273856, MDP0000273878, MDP0000273948, MDP0000273966, MDP0000273981, MDP0000274003, MDP0000274017, MDP0000274020, MDP0000274030, MDP0000274031, MDP0000274035, MDP0000274039, MDP0000274056, MDP0000274062, MDP0000274063, MDP0000274123, MDP0000274127, MDP0000274228, MDP0000274260, MDP0000274266, MDP0000274272, MDP0000274322, MDP0000274390, MDP0000274391,
MDP0000274395, MDP0000274400, MDP0000274401, MDP0000274402, MDP0000274435, MDP0000274441, MDP0000274454, MDP0000274477, MDP0000274501, MDP0000274583, MDP0000274605, MDP0000274606, MDP0000274609, MDP0000274612, MDP0000274670, MDP0000274676, MDP0000274685, MDP0000274714, MDP0000274723, MDP0000274728, MDP0000274737, MDP0000274766, MDP0000274774, MDP0000274797, MDP0000274831,
MDP0000274850, MDP0000274864, MDP0000274925, MDP0000274942, MDP0000274944, MDP0000274958, MDP0000274983, MDP0000274994, MDP0000275000, MDP0000275011, MDP0000275050, MDP0000275061, MDP0000275084, MDP0000275252, MDP0000275260, MDP0000275281, MDP0000275311, MDP0000275314, MDP0000275345, MDP0000275386, MDP0000275389, MDP0000275412, MDP0000275415, MDP0000275424, MDP0000275440,
MDP0000275460, MDP0000275503, MDP0000275532, MDP0000275537, MDP0000275564, MDP0000275571, MDP0000275613, MDP0000275615, MDP0000275645, MDP0000275675, MDP0000275690, MDP0000275704, MDP0000275716, MDP0000275723, MDP0000275757, MDP0000275765, MDP0000275789, MDP0000275792, MDP0000275811, MDP0000275837, MDP0000275840, MDP0000275896, MDP0000275913, MDP0000275916, MDP0000275922,
MDP0000275949, MDP0000275959, MDP0000275961, MDP0000275985, MDP0000275997, MDP0000276013, MDP0000276026, MDP0000276045, MDP0000276067, MDP0000276085, MDP0000276117, MDP0000276120, MDP0000276121, MDP0000276122, MDP0000276129, MDP0000276141, MDP0000276160, MDP0000276176, MDP0000276235, MDP0000276238, MDP0000276278, MDP0000276292, MDP0000276302, MDP0000276311, MDP0000276319,
MDP0000276327, MDP0000276343, MDP0000276358, MDP0000276361, MDP0000276370, MDP0000276411, MDP0000276464, MDP0000276526, MDP0000276538, MDP0000276552, MDP0000276576, MDP0000276577, MDP0000276578, MDP0000276625, MDP0000276629, MDP0000276649, MDP0000276676, MDP0000276677, MDP0000276724, MDP0000276738, MDP0000276760, MDP0000276796, MDP0000276798, MDP0000276805, MDP0000276812,
MDP0000276816, MDP0000276832, MDP0000276878, MDP0000276954, MDP0000276963, MDP0000276982, MDP0000277005, MDP0000277042, MDP0000277067, MDP0000277069, MDP0000277073, MDP0000277082, MDP0000277088, MDP0000277092, MDP0000277131, MDP0000277149, MDP0000277167, MDP0000277183, MDP0000277296, MDP0000277302, MDP0000277380, MDP0000277388, MDP0000277425, MDP0000277457, MDP0000277460,
MDP0000277508, MDP0000277523, MDP0000277527, MDP0000277557, MDP0000277561, MDP0000277582, MDP0000277584, MDP0000277627, MDP0000277643, MDP0000277658, MDP0000277666, MDP0000277694, MDP0000277733, MDP0000277775, MDP0000277776, MDP0000277804, MDP0000277813, MDP0000277822, MDP0000277836, MDP0000277859, MDP0000277883, MDP0000277957, MDP0000277992, MDP0000278004, MDP0000278065,
MDP0000278078, MDP0000278110, MDP0000278198, MDP0000278216, MDP0000278219, MDP0000278230, MDP0000278259, MDP0000278293, MDP0000278295, MDP0000278313, MDP0000278327, MDP0000278334, MDP0000278347, MDP0000278349, MDP0000278350, MDP0000278354, MDP0000278359, MDP0000278360, MDP0000278373, MDP0000278387, MDP0000278427, MDP0000278433, MDP0000278458, MDP0000278477, MDP0000278543,
MDP0000278573, MDP0000278575, MDP0000278617, MDP0000278691, MDP0000278697, MDP0000278714, MDP0000278726, MDP0000278749, MDP0000278764, MDP0000278773, MDP0000278787, MDP0000278819, MDP0000278830, MDP0000278837, MDP0000278885, MDP0000278931, MDP0000278963, MDP0000278966, MDP0000279018, MDP0000279025, MDP0000279048, MDP0000279052, MDP0000279057, MDP0000279087, MDP0000279093,
MDP0000279176, MDP0000279178, MDP0000279182, MDP0000279217, MDP0000279220, MDP0000279256, MDP0000279281, MDP0000279299, MDP0000279300, MDP0000279392, MDP0000279409, MDP0000279440, MDP0000279487, MDP0000279491, MDP0000279515, MDP0000279522, MDP0000279567, MDP0000279568, MDP0000279572, MDP0000279583, MDP0000279593, MDP0000279609, MDP0000279619, MDP0000279640, MDP0000279648,
MDP0000279655, MDP0000279690, MDP0000279733, MDP0000279745, MDP0000279752, MDP0000279754, MDP0000279776, MDP0000279779, MDP0000279784, MDP0000279785, MDP0000279796, MDP0000279862, MDP0000279891, MDP0000279892, MDP0000279907, MDP0000279943, MDP0000279979, MDP0000279981, MDP0000280025, MDP0000280027, MDP0000280036, MDP0000280040, MDP0000280043, MDP0000280075, MDP0000280086,
MDP0000280093, MDP0000280108, MDP0000280142, MDP0000280164, MDP0000280170, MDP0000280185, MDP0000280240, MDP0000280252, MDP0000280258, MDP0000280268, MDP0000280298, MDP0000280299, MDP0000280319, MDP0000280322, MDP0000280348, MDP0000280395, MDP0000280415, MDP0000280416, MDP0000280468, MDP0000280471, MDP0000280486, MDP0000280505, MDP0000280526, MDP0000280583, MDP0000280591,
MDP0000280595, MDP0000280612, MDP0000280630, MDP0000280635, MDP0000280640, MDP0000280673, MDP0000280682, MDP0000280685, MDP0000280694, MDP0000280700, MDP0000280727, MDP0000280749, MDP0000280766, MDP0000280794, MDP0000280809, MDP0000280835, MDP0000280855, MDP0000280877, MDP0000280882, MDP0000280886, MDP0000280908, MDP0000280910, MDP0000280911, MDP0000280938, MDP0000280968,
MDP0000280974, MDP0000280992, MDP0000281004, MDP0000281065, MDP0000281114, MDP0000281167, MDP0000281173, MDP0000281236, MDP0000281264, MDP0000281270, MDP0000281279, MDP0000281302, MDP0000281307, MDP0000281391, MDP0000281392, MDP0000281394, MDP0000281471, MDP0000281499, MDP0000281501, MDP0000281502, MDP0000281518, MDP0000281528, MDP0000281529, MDP0000281540, MDP0000281545,
MDP0000281547, MDP0000281554, MDP0000281591, MDP0000281618, MDP0000281626, MDP0000281672, MDP0000281695, MDP0000281696, MDP0000281717, MDP0000281749, MDP0000281786, MDP0000281873, MDP0000281883, MDP0000281900, MDP0000281905, MDP0000281928, MDP0000281934, MDP0000281935, MDP0000281940, MDP0000281965, MDP0000281966, MDP0000281967, MDP0000282000, MDP0000282003, MDP0000282006,
MDP0000282042, MDP0000282095, MDP0000282119, MDP0000282140, MDP0000282143, MDP0000282151, MDP0000282167, MDP0000282189, MDP0000282191, MDP0000282203, MDP0000282209, MDP0000282213, MDP0000282218, MDP0000282259, MDP0000282272, MDP0000282305, MDP0000282331, MDP0000282332, MDP0000282334, MDP0000282387, MDP0000282390, MDP0000282398, MDP0000282415, MDP0000282421, MDP0000282443,
MDP0000282487, MDP0000282490, MDP0000282523, MDP0000282531, MDP0000282546, MDP0000282556, MDP0000282558, MDP0000282583, MDP0000282589, MDP0000282605, MDP0000282628, MDP0000282660, MDP0000282687, MDP0000282752, MDP0000282758, MDP0000282760, MDP0000282761, MDP0000282776, MDP0000282778, MDP0000282806, MDP0000282814, MDP0000282827, MDP0000282863, MDP0000282879, MDP0000282919,
MDP0000282946, MDP0000282973, MDP0000282979, MDP0000283028, MDP0000283038, MDP0000283058, MDP0000283081, MDP0000283089, MDP0000283091, MDP0000283106, MDP0000283129, MDP0000283141, MDP0000283158, MDP0000283174, MDP0000283179, MDP0000283206, MDP0000283213, MDP0000283283, MDP0000283359, MDP0000283399, MDP0000283427, MDP0000283455, MDP0000283457, MDP0000283470, MDP0000283482,
MDP0000283532, MDP0000283548, MDP0000283595, MDP0000283606, MDP0000283613, MDP0000283627, MDP0000283641, MDP0000283675, MDP0000283696, MDP0000283710, MDP0000283737, MDP0000283755, MDP0000283756, MDP0000283767, MDP0000283768, MDP0000283772, MDP0000283784, MDP0000283804, MDP0000283823, MDP0000283839, MDP0000283843, MDP0000283910, MDP0000283927, MDP0000283933, MDP0000283985,
MDP0000284004, MDP0000284035, MDP0000284044, MDP0000284049, MDP0000284063, MDP0000284129, MDP0000284139, MDP0000284146, MDP0000284163, MDP0000284187, MDP0000284191, MDP0000284220, MDP0000284229, MDP0000284260, MDP0000284264, MDP0000284268, MDP0000284296, MDP0000284297, MDP0000284310, MDP0000284331, MDP0000284447, MDP0000284475, MDP0000284483, MDP0000284484, MDP0000284488,
MDP0000284505, MDP0000284506, MDP0000284507, MDP0000284508, MDP0000284515, MDP0000284529, MDP0000284531, MDP0000284537, MDP0000284545, MDP0000284554, MDP0000284559, MDP0000284607, MDP0000284608, MDP0000284624, MDP0000284647, MDP0000284687, MDP0000284691, MDP0000284745, MDP0000284776, MDP0000284789, MDP0000284794, MDP0000284808, MDP0000284815, MDP0000284866, MDP0000284883,
MDP0000284934, MDP0000285020, MDP0000285022, MDP0000285029, MDP0000285083, MDP0000285085, MDP0000285093, MDP0000285100, MDP0000285121, MDP0000285125, MDP0000285147, MDP0000285151, MDP0000285159, MDP0000285175, MDP0000285202, MDP0000285235, MDP0000285240, MDP0000285242, MDP0000285243, MDP0000285249, MDP0000285282, MDP0000285326, MDP0000285334, MDP0000285371, MDP0000285388,
MDP0000285414, MDP0000285476, MDP0000285490, MDP0000285531, MDP0000285552, MDP0000285617, MDP0000285624, MDP0000285668, MDP0000285697, MDP0000285733, MDP0000285734, MDP0000285765, MDP0000285775, MDP0000285780, MDP0000285793, MDP0000285880, MDP0000285883, MDP0000285978, MDP0000285998, MDP0000286005, MDP0000286047, MDP0000286065, MDP0000286068, MDP0000286087, MDP0000286092,
MDP0000286130, MDP0000286153, MDP0000286154, MDP0000286203, MDP0000286238, MDP0000286256, MDP0000286272, MDP0000286275, MDP0000286293, MDP0000286298, MDP0000286321, MDP0000286324, MDP0000286329, MDP0000286332, MDP0000286353, MDP0000286362, MDP0000286382, MDP0000286385, MDP0000286396, MDP0000286411, MDP0000286412, MDP0000286416, MDP0000286417, MDP0000286426, MDP0000286430,
MDP0000286431, MDP0000286444, MDP0000286448, MDP0000286463, MDP0000286466, MDP0000286498, MDP0000286528, MDP0000286554, MDP0000286559, MDP0000286564, MDP0000286578, MDP0000286637, MDP0000286646, MDP0000286664, MDP0000286665, MDP0000286693, MDP0000286715, MDP0000286716, MDP0000286791, MDP0000286807, MDP0000286828, MDP0000286846, MDP0000286851, MDP0000286854, MDP0000286856,
MDP0000286908, MDP0000286930, MDP0000286931, MDP0000286939, MDP0000286961, MDP0000286969, MDP0000286971, MDP0000286988, MDP0000286994, MDP0000287053, MDP0000287069, MDP0000287090, MDP0000287108, MDP0000287117, MDP0000287127, MDP0000287146, MDP0000287154, MDP0000287176, MDP0000287183, MDP0000287192, MDP0000287199, MDP0000287231, MDP0000287234, MDP0000287242, MDP0000287275,
MDP0000287287, MDP0000287289, MDP0000287311, MDP0000287313, MDP0000287346, MDP0000287354, MDP0000287451, MDP0000287492, MDP0000287520, MDP0000287580, MDP0000287628, MDP0000287640, MDP0000287708, MDP0000287735, MDP0000287745, MDP0000287755, MDP0000287771, MDP0000287791, MDP0000287798, MDP0000287808, MDP0000287834, MDP0000287857, MDP0000287865, MDP0000287867, MDP0000287882,
MDP0000287900, MDP0000287905, MDP0000287907, MDP0000287923, MDP0000288047, MDP0000288052, MDP0000288088, MDP0000288096, MDP0000288107, MDP0000288136, MDP0000288155, MDP0000288158, MDP0000288165, MDP0000288172, MDP0000288182, MDP0000288190, MDP0000288199, MDP0000288210, MDP0000288212, MDP0000288215, MDP0000288239, MDP0000288251, MDP0000288274, MDP0000288298, MDP0000288311,
MDP0000288350, MDP0000288378, MDP0000288439, MDP0000288440, MDP0000288445, MDP0000288446, MDP0000288447, MDP0000288462, MDP0000288481, MDP0000288539, MDP0000288576, MDP0000288584, MDP0000288587, MDP0000288647, MDP0000288678, MDP0000288684, MDP0000288685, MDP0000288702, MDP0000288728, MDP0000288741, MDP0000288808, MDP0000288817, MDP0000288828, MDP0000288876, MDP0000288880,
MDP0000288897, MDP0000288926, MDP0000288953, MDP0000288984, MDP0000289008, MDP0000289009, MDP0000289010, MDP0000289026, MDP0000289041, MDP0000289042, MDP0000289043, MDP0000289045, MDP0000289059, MDP0000289064, MDP0000289075, MDP0000289093, MDP0000289110, MDP0000289123, MDP0000289162, MDP0000289204, MDP0000289229, MDP0000289234, MDP0000289236, MDP0000289237, MDP0000289241,
MDP0000289242, MDP0000289253, MDP0000289273, MDP0000289284, MDP0000289320, MDP0000289337, MDP0000289351, MDP0000289383, MDP0000289412, MDP0000289414, MDP0000289418, MDP0000289437, MDP0000289460, MDP0000289488, MDP0000289511, MDP0000289536, MDP0000289545, MDP0000289552, MDP0000289586, MDP0000289603, MDP0000289642, MDP0000289663, MDP0000289668, MDP0000289687, MDP0000289712,
MDP0000289720, MDP0000289761, MDP0000289768, MDP0000289822, MDP0000289836, MDP0000289860, MDP0000289874, MDP0000289880, MDP0000289901, MDP0000289917, MDP0000289926, MDP0000289945, MDP0000289954, MDP0000289971, MDP0000289982, MDP0000290031, MDP0000290059, MDP0000290090, MDP0000290119, MDP0000290147, MDP0000290148, MDP0000290152, MDP0000290156, MDP0000290212, MDP0000290219,
MDP0000290230, MDP0000290275, MDP0000290323, MDP0000290343, MDP0000290365, MDP0000290415, MDP0000290422, MDP0000290457, MDP0000290546, MDP0000290618, MDP0000290650, MDP0000290660, MDP0000290671, MDP0000290690, MDP0000290705, MDP0000290709, MDP0000290711, MDP0000290712, MDP0000290720, MDP0000290726, MDP0000290747, MDP0000290781, MDP0000290812, MDP0000290834, MDP0000290855,
MDP0000290858, MDP0000290884, MDP0000290891, MDP0000290935, MDP0000290951, MDP0000290961, MDP0000290979, MDP0000290998, MDP0000291044, MDP0000291081, MDP0000291088, MDP0000291093, MDP0000291142, MDP0000291147, MDP0000291154, MDP0000291208, MDP0000291220, MDP0000291234, MDP0000291249, MDP0000291260, MDP0000291283, MDP0000291345, MDP0000291398, MDP0000291404, MDP0000291422,
MDP0000291439, MDP0000291443, MDP0000291478, MDP0000291489, MDP0000291494, MDP0000291495, MDP0000291499, MDP0000291504, MDP0000291518, MDP0000291544, MDP0000291545, MDP0000291574, MDP0000291581, MDP0000291591, MDP0000291593, MDP0000291608, MDP0000291616, MDP0000291654, MDP0000291677, MDP0000291678, MDP0000291729, MDP0000291733, MDP0000291734, MDP0000291748, MDP0000291809,
MDP0000291815, MDP0000291818, MDP0000291845, MDP0000291846, MDP0000291881, MDP0000291887, MDP0000291936, MDP0000291955, MDP0000291971, MDP0000292007, MDP0000292029, MDP0000292060, MDP0000292099, MDP0000292136, MDP0000292145, MDP0000292177, MDP0000292200, MDP0000292205, MDP0000292224, MDP0000292233, MDP0000292260, MDP0000292266, MDP0000292277, MDP0000292293, MDP0000292315,
MDP0000292349, MDP0000292435, MDP0000292492, MDP0000292520, MDP0000292529, MDP0000292530, MDP0000292543, MDP0000292564, MDP0000292565, MDP0000292579, MDP0000292581, MDP0000292645, MDP0000292679, MDP0000292682, MDP0000292688, MDP0000292704, MDP0000292743, MDP0000292776, MDP0000292778, MDP0000292816, MDP0000292846, MDP0000292855, MDP0000292869, MDP0000292892, MDP0000292896,
MDP0000292904, MDP0000292934, MDP0000292940, MDP0000292954, MDP0000292965, MDP0000292982, MDP0000292999, MDP0000293003, MDP0000293008, MDP0000293019, MDP0000293033, MDP0000293044, MDP0000293052, MDP0000293059, MDP0000293078, MDP0000293099, MDP0000293128, MDP0000293130, MDP0000293156, MDP0000293164, MDP0000293180, MDP0000293182, MDP0000293188, MDP0000293200, MDP0000293203,
MDP0000293231, MDP0000293245, MDP0000293247, MDP0000293264, MDP0000293312, MDP0000293317, MDP0000293324, MDP0000293350, MDP0000293351, MDP0000293395, MDP0000293458, MDP0000293497, MDP0000293506, MDP0000293524, MDP0000293569, MDP0000293578, MDP0000293580, MDP0000293582, MDP0000293609, MDP0000293614, MDP0000293637, MDP0000293639, MDP0000293674, MDP0000293711, MDP0000293722,
MDP0000293749, MDP0000293780, MDP0000293840, MDP0000293865, MDP0000293886, MDP0000293903, MDP0000293915, MDP0000293935, MDP0000293963, MDP0000294017, MDP0000294034, MDP0000294054, MDP0000294088, MDP0000294096, MDP0000294097, MDP0000294108, MDP0000294123, MDP0000294124, MDP0000294127, MDP0000294168, MDP0000294175, MDP0000294178, MDP0000294187, MDP0000294203, MDP0000294210,
MDP0000294213, MDP0000294225, MDP0000294239, MDP0000294262, MDP0000294303, MDP0000294329, MDP0000294381, MDP0000294396, MDP0000294407, MDP0000294430, MDP0000294443, MDP0000294489, MDP0000294492, MDP0000294496, MDP0000294543, MDP0000294564, MDP0000294568, MDP0000294589, MDP0000294594, MDP0000294615, MDP0000294628, MDP0000294642, MDP0000294660, MDP0000294661, MDP0000294673,
MDP0000294700, MDP0000294739, MDP0000294759, MDP0000294798, MDP0000294810, MDP0000294813, MDP0000294816, MDP0000294836, MDP0000294840, MDP0000294856, MDP0000294894, MDP0000294915, MDP0000294924, MDP0000294971, MDP0000295032, MDP0000295053, MDP0000295072, MDP0000295077, MDP0000295085, MDP0000295137, MDP0000295151, MDP0000295227, MDP0000295241, MDP0000295276, MDP0000295297,
MDP0000295305, MDP0000295315, MDP0000295324, MDP0000295325, MDP0000295370, MDP0000295390, MDP0000295412, MDP0000295439, MDP0000295443, MDP0000295452, MDP0000295473, MDP0000295522, MDP0000295543, MDP0000295562, MDP0000295655, MDP0000295677, MDP0000295688, MDP0000295748, MDP0000295766, MDP0000295783, MDP0000295793, MDP0000295794, MDP0000295807, MDP0000295812, MDP0000295824,
MDP0000295826, MDP0000295837, MDP0000295839, MDP0000295841, MDP0000295848, MDP0000295860, MDP0000295920, MDP0000295931, MDP0000295961, MDP0000295990, MDP0000296025, MDP0000296033, MDP0000296057, MDP0000296089, MDP0000296110, MDP0000296116, MDP0000296165, MDP0000296211, MDP0000296215, MDP0000296246, MDP0000296261, MDP0000296268, MDP0000296304, MDP0000296309, MDP0000296350,
MDP0000296352, MDP0000296372, MDP0000296399, MDP0000296400, MDP0000296459, MDP0000296468, MDP0000296482, MDP0000296490, MDP0000296491, MDP0000296512, MDP0000296519, MDP0000296522, MDP0000296526, MDP0000296542, MDP0000296545, MDP0000296576, MDP0000296577, MDP0000296599, MDP0000296619, MDP0000296656, MDP0000296695, MDP0000296702, MDP0000296712, MDP0000296714, MDP0000296716,
MDP0000296727, MDP0000296741, MDP0000296747, MDP0000296767, MDP0000296799, MDP0000296823, MDP0000296830, MDP0000296845, MDP0000296847, MDP0000296871, MDP0000296911, MDP0000296918, MDP0000296964, MDP0000296971, MDP0000297027, MDP0000297029, MDP0000297031, MDP0000297044, MDP0000297052, MDP0000297069, MDP0000297071, MDP0000297120, MDP0000297146, MDP0000297154, MDP0000297159,
MDP0000297184, MDP0000297186, MDP0000297215, MDP0000297225, MDP0000297288, MDP0000297308, MDP0000297319, MDP0000297328, MDP0000297333, MDP0000297352, MDP0000297365, MDP0000297459, MDP0000297466, MDP0000297521, MDP0000297529, MDP0000297534, MDP0000297552, MDP0000297555, MDP0000297576, MDP0000297581, MDP0000297583, MDP0000297622, MDP0000297634, MDP0000297664, MDP0000297671,
MDP0000297702, MDP0000297716, MDP0000297745, MDP0000297753, MDP0000297764, MDP0000297787, MDP0000297797, MDP0000297798, MDP0000297808, MDP0000297811, MDP0000297818, MDP0000297821, MDP0000297834, MDP0000297841, MDP0000297861, MDP0000297875, MDP0000297900, MDP0000297928, MDP0000297929, MDP0000297962, MDP0000297978, MDP0000297985, MDP0000297993, MDP0000298032, MDP0000298042,
MDP0000298053, MDP0000298069, MDP0000298101, MDP0000298111, MDP0000298122, MDP0000298133, MDP0000298171, MDP0000298233, MDP0000298240, MDP0000298245, MDP0000298253, MDP0000298259, MDP0000298286, MDP0000298312, MDP0000298322, MDP0000298333, MDP0000298424, MDP0000298429, MDP0000298443, MDP0000298491, MDP0000298499, MDP0000298502, MDP0000298511, MDP0000298515, MDP0000298523,
MDP0000298559, MDP0000298575, MDP0000298577, MDP0000298601, MDP0000298613, MDP0000298615, MDP0000298646, MDP0000298677, MDP0000298689, MDP0000298748, MDP0000298783, MDP0000298852, MDP0000298867, MDP0000298881, MDP0000298901, MDP0000299040, MDP0000299045, MDP0000299082, MDP0000299107, MDP0000299108, MDP0000299181, MDP0000299198, MDP0000299243, MDP0000299256, MDP0000299261,
MDP0000299270, MDP0000299277, MDP0000299310, MDP0000299324, MDP0000299332, MDP0000299365, MDP0000299379, MDP0000299464, MDP0000299465, MDP0000299473, MDP0000299484, MDP0000299541, MDP0000299568, MDP0000299588, MDP0000299616, MDP0000299648, MDP0000299669, MDP0000299673, MDP0000299688, MDP0000299698, MDP0000299701, MDP0000299710, MDP0000299712, MDP0000299718, MDP0000299726,
MDP0000299729, MDP0000299779, MDP0000299785, MDP0000299804, MDP0000299819, MDP0000299824, MDP0000299890, MDP0000299983, MDP0000299987, MDP0000300013, MDP0000300043, MDP0000300095, MDP0000300098, MDP0000300101, MDP0000300116, MDP0000300149, MDP0000300190, MDP0000300234, MDP0000300249, MDP0000300274, MDP0000300347, MDP0000300351, MDP0000300363, MDP0000300368, MDP0000300378,
MDP0000300384, MDP0000300385, MDP0000300386, MDP0000300397, MDP0000300400, MDP0000300456, MDP0000300484, MDP0000300491, MDP0000300492, MDP0000300517, MDP0000300519, MDP0000300532, MDP0000300592, MDP0000300610, MDP0000300617, MDP0000300648, MDP0000300652, MDP0000300654, MDP0000300658, MDP0000300667, MDP0000300687, MDP0000300712, MDP0000300751, MDP0000300805, MDP0000300808,
MDP0000300834, MDP0000300853, MDP0000300854, MDP0000300867, MDP0000300891, MDP0000300897, MDP0000300919, MDP0000300921, MDP0000300948, MDP0000301010, MDP0000301020, MDP0000301056, MDP0000301081, MDP0000301119, MDP0000301139, MDP0000301141, MDP0000301154, MDP0000301166, MDP0000301177, MDP0000301190, MDP0000301199, MDP0000301224, MDP0000301226, MDP0000301237, MDP0000301254,
MDP0000301275, MDP0000301320, MDP0000301366, MDP0000301382, MDP0000301405, MDP0000301407, MDP0000301423, MDP0000301440, MDP0000301451, MDP0000301459, MDP0000301481, MDP0000301503, MDP0000301516, MDP0000301546, MDP0000301580, MDP0000301590, MDP0000301610, MDP0000301638, MDP0000301666, MDP0000301760, MDP0000301789, MDP0000301800, MDP0000301813, MDP0000301828, MDP0000301881,
MDP0000301884, MDP0000301892, MDP0000301893, MDP0000301908, MDP0000301909, MDP0000301914, MDP0000301919, MDP0000301925, MDP0000301950, MDP0000301957, MDP0000301987, MDP0000302007, MDP0000302019, MDP0000302027, MDP0000302033, MDP0000302073, MDP0000302168, MDP0000302222, MDP0000302267, MDP0000302279, MDP0000302286, MDP0000302311, MDP0000302349, MDP0000302381, MDP0000302385,
MDP0000302389, MDP0000302391, MDP0000302426, MDP0000302442, MDP0000302445, MDP0000302455, MDP0000302481, MDP0000302491, MDP0000302499, MDP0000302503, MDP0000302504, MDP0000302538, MDP0000302554, MDP0000302584, MDP0000302597, MDP0000302604, MDP0000302650, MDP0000302661, MDP0000302686, MDP0000302730, MDP0000302754, MDP0000302776, MDP0000302778, MDP0000302779, MDP0000302838,
MDP0000302846, MDP0000302847, MDP0000302855, MDP0000302858, MDP0000302888, MDP0000302893, MDP0000302965, MDP0000302995, MDP0000303018, MDP0000303022, MDP0000303038, MDP0000303041, MDP0000303054, MDP0000303078, MDP0000303096, MDP0000303098, MDP0000303103, MDP0000303178, MDP0000303240, MDP0000303254, MDP0000303270, MDP0000303278, MDP0000303283, MDP0000303291, MDP0000303294,
MDP0000303340, MDP0000303356, MDP0000303363, MDP0000303378, MDP0000303379, MDP0000303384, MDP0000303387, MDP0000303400, MDP0000303401, MDP0000303420, MDP0000303427, MDP0000303453, MDP0000303456, MDP0000303499, MDP0000303522, MDP0000303529, MDP0000303579, MDP0000303586, MDP0000303601, MDP0000303602, MDP0000303605, MDP0000303610, MDP0000303625, MDP0000303627, MDP0000303638,
MDP0000303642, MDP0000303693, MDP0000303694, MDP0000303732, MDP0000303735, MDP0000303736, MDP0000303737, MDP0000303739, MDP0000303745, MDP0000303748, MDP0000303750, MDP0000303763, MDP0000303770, MDP0000303782, MDP0000303786, MDP0000303837, MDP0000303872, MDP0000303926, MDP0000303963, MDP0000303971, MDP0000304032, MDP0000304097, MDP0000304113, MDP0000304127, MDP0000304174,
MDP0000304175, MDP0000304180, MDP0000304188, MDP0000304215, MDP0000304216, MDP0000304231, MDP0000304263, MDP0000304285, MDP0000304290, MDP0000304298, MDP0000304312, MDP0000304340, MDP0000304352, MDP0000304448, MDP0000304470, MDP0000304471, MDP0000304472, MDP0000304491, MDP0000304527, MDP0000304528, MDP0000304623, MDP0000304627, MDP0000304632, MDP0000304650, MDP0000304659,
MDP0000304669, MDP0000304670, MDP0000304704, MDP0000304723, MDP0000304728, MDP0000304729, MDP0000304758, MDP0000304781, MDP0000304784, MDP0000304785, MDP0000304795, MDP0000304843, MDP0000304854, MDP0000304867, MDP0000304881, MDP0000304883, MDP0000304904, MDP0000304929, MDP0000304954, MDP0000304956, MDP0000304993, MDP0000305007, MDP0000305017, MDP0000305070, MDP0000305095,
MDP0000305147, MDP0000305152, MDP0000305174, MDP0000305218, MDP0000305285, MDP0000305345, MDP0000305371, MDP0000305417, MDP0000305438, MDP0000305440, MDP0000305450, MDP0000305478, MDP0000305502, MDP0000305545, MDP0000305547, MDP0000305558, MDP0000305567, MDP0000305583, MDP0000305623, MDP0000305689, MDP0000305695, MDP0000305746, MDP0000305760, MDP0000305808, MDP0000305834,
MDP0000305846, MDP0000305856, MDP0000305860, MDP0000305861, MDP0000305874, MDP0000305886, MDP0000305922, MDP0000305940, MDP0000305944, MDP0000305964, MDP0000305976, MDP0000305994, MDP0000306013, MDP0000306021, MDP0000306032, MDP0000306035, MDP0000306113, MDP0000306120, MDP0000306131, MDP0000306141, MDP0000306169, MDP0000306185, MDP0000306213, MDP0000306273, MDP0000306278,
MDP0000306329, MDP0000306338, MDP0000306339, MDP0000306342, MDP0000306385, MDP0000306426, MDP0000306427, MDP0000306441, MDP0000306453, MDP0000306469, MDP0000306498, MDP0000306503, MDP0000306517, MDP0000306535, MDP0000306536, MDP0000306578, MDP0000306580, MDP0000306595, MDP0000306619, MDP0000306626, MDP0000306653, MDP0000306656, MDP0000306684, MDP0000306710, MDP0000306733,
MDP0000306738, MDP0000306773, MDP0000306783, MDP0000306800, MDP0000306801, MDP0000306837, MDP0000306842, MDP0000306900, MDP0000306931, MDP0000306990, MDP0000307094, MDP0000307124, MDP0000307133, MDP0000307178, MDP0000307187, MDP0000307238, MDP0000307243, MDP0000307286, MDP0000307288, MDP0000307336, MDP0000307340, MDP0000307355, MDP0000307358, MDP0000307410, MDP0000307439,
MDP0000307451, MDP0000307494, MDP0000307520, MDP0000307572, MDP0000307634, MDP0000307661, MDP0000307662, MDP0000307666, MDP0000307702, MDP0000307776, MDP0000307795, MDP0000307798, MDP0000307809, MDP0000307848, MDP0000307850, MDP0000307853, MDP0000307907, MDP0000307917, MDP0000307927, MDP0000307940, MDP0000307943, MDP0000307944, MDP0000307957, MDP0000307975, MDP0000307989,
MDP0000308025, MDP0000308027, MDP0000308048, MDP0000308095, MDP0000308112, MDP0000308148, MDP0000308157, MDP0000308194, MDP0000308221, MDP0000308222, MDP0000308261, MDP0000308262, MDP0000308295, MDP0000308304, MDP0000308336, MDP0000308372, MDP0000308373, MDP0000308407, MDP0000308498, MDP0000308548, MDP0000308563, MDP0000308565, MDP0000308568, MDP0000308574, MDP0000308588,
MDP0000308617, MDP0000308625, MDP0000308670, MDP0000308678, MDP0000308706, MDP0000308711, MDP0000308750, MDP0000308779, MDP0000308852, MDP0000308863, MDP0000308878, MDP0000308907, MDP0000308924, MDP0000308925, MDP0000308938, MDP0000308970, MDP0000309030, MDP0000309051, MDP0000309058, MDP0000309094, MDP0000309101, MDP0000309109, MDP0000309118, MDP0000309136, MDP0000309145,
MDP0000309152, MDP0000309160, MDP0000309164, MDP0000309172, MDP0000309192, MDP0000309194, MDP0000309212, MDP0000309239, MDP0000309240, MDP0000309268, MDP0000309283, MDP0000309314, MDP0000309329, MDP0000309351, MDP0000309356, MDP0000309372, MDP0000309383, MDP0000309410, MDP0000309441, MDP0000309461, MDP0000309469, MDP0000309476, MDP0000309484, MDP0000309512, MDP0000309520,
MDP0000309521, MDP0000309538, MDP0000309539, MDP0000309575, MDP0000309644, MDP0000309670, MDP0000309721, MDP0000309729, MDP0000309741, MDP0000309760, MDP0000309775, MDP0000309784, MDP0000309799, MDP0000309853, MDP0000309868, MDP0000309874, MDP0000309881, MDP0000309902, MDP0000309925, MDP0000309933, MDP0000309946, MDP0000309952, MDP0000309960, MDP0000309976, MDP0000309992,
MDP0000309999, MDP0000310001, MDP0000310003, MDP0000310012, MDP0000310038, MDP0000310076, MDP0000310109, MDP0000310179, MDP0000310180, MDP0000310200, MDP0000310202, MDP0000310222, MDP0000310231, MDP0000310249, MDP0000310250, MDP0000310262, MDP0000310268, MDP0000310271, MDP0000310288, MDP0000310307, MDP0000310308, MDP0000310321, MDP0000310333, MDP0000310338, MDP0000310356,
MDP0000310368, MDP0000310374, MDP0000310375, MDP0000310376, MDP0000310452, MDP0000310461, MDP0000310530, MDP0000310564, MDP0000310572, MDP0000310582, MDP0000310598, MDP0000310614, MDP0000310615, MDP0000310619, MDP0000310621, MDP0000310631, MDP0000310632, MDP0000310638, MDP0000310641, MDP0000310650, MDP0000310682, MDP0000310683, MDP0000310700, MDP0000310787, MDP0000310842

Regulon: MDP0000321222 targets
